Organism: Tarenaya hassleriana
Source: PlantRegMap
Method: promoter motif matches that lie in conserved elements or pass the FunTFBS conservation filter

Targets with a functional binding site (FunTFBS) (41):
LOC104798360, LOC104798507, LOC104799406, LOC104799872, LOC104800787, LOC104801473, LOC104801506, LOC104803084, LOC104803328, LOC104803498, LOC104804309, LOC104804975, LOC104805648, LOC104806135, LOC104808366, LOC104808759, LOC104808872, LOC104810935, LOC104811004, LOC104811755, LOC104811757, LOC104811786, LOC104812421, LOC104812672, LOC104812906,
LOC104813138, LOC104813998, LOC104814455, LOC104814456, LOC104815622, LOC104818488, LOC104819182, LOC104819973, LOC104820786, LOC104820992, LOC104821816, LOC104823318, LOC104823974, LOC104823975, LOC104825100, LOC104825293

Targets with a motif in a conserved element (346):
LOC104798417, LOC104798466, LOC104798510, LOC104798539, LOC104798540, LOC104798855, LOC104799188, LOC104799189, LOC104799295, LOC104799416, LOC104799475, LOC104799476, LOC104799846, LOC104799899, LOC104800001, LOC104800083, LOC104800094, LOC104800110, LOC104800378, LOC104800379, LOC104800415, LOC104800709, LOC104800710, LOC104800752, LOC104800757,
LOC104800768, LOC104800841, LOC104800906, LOC104800907, LOC104800981, LOC104800982, LOC104801015, LOC104801071, LOC104801074, LOC104801214, LOC104801599, LOC104801873, LOC104801878, LOC104802014, LOC104802033, LOC104802095, LOC104802096, LOC104802108, LOC104802204, LOC104802221, LOC104802291, LOC104802305, LOC104802308, LOC104802323, LOC104802426,
LOC104802522, LOC104802785, LOC104802858, LOC104802887, LOC104802904, LOC104802937, LOC104802952, LOC104803161, LOC104803209, LOC104803235, LOC104803246, LOC104803284, LOC104803355, LOC104803475, LOC104803538, LOC104803617, LOC104803633, LOC104803738, LOC104803868, LOC104803876, LOC104803996, LOC104804232, LOC104804343, LOC104804537, LOC104804642,
LOC104804756, LOC104804778, LOC104804780, LOC104804865, LOC104804873, LOC104805020, LOC104805294, LOC104805298, LOC104805314, LOC104805680, LOC104805911, LOC104806014, LOC104806281, LOC104806289, LOC104806440, LOC104806470, LOC104806502, LOC104806538, LOC104806608, LOC104806609, LOC104806814, LOC104806945, LOC104807025, LOC104807036, LOC104807259,
LOC104807270, LOC104807278, LOC104807366, LOC104807397, LOC104807612, LOC104807772, LOC104807773, LOC104807846, LOC104807892, LOC104807938, LOC104808141, LOC104808243, LOC104808629, LOC104808672, LOC104808732, LOC104808768, LOC104808818, LOC104808877, LOC104809074, LOC104809280, LOC104809348, LOC104809349, LOC104809362, LOC104809481, LOC104809564,
LOC104809583, LOC104809608, LOC104809757, LOC104809789, LOC104809797, LOC104809868, LOC104809876, LOC104809929, LOC104810025, LOC104810258, LOC104810410, LOC104810498, LOC104810660, LOC104810761, LOC104810803, LOC104810848, LOC104810861, LOC104811534, LOC104811559, LOC104811628, LOC104811649, LOC104811718, LOC104812239, LOC104812260, LOC104812471,
LOC104812472, LOC104812647, LOC104812797, LOC104812830, LOC104812866, LOC104812974, LOC104813033, LOC104813353, LOC104813407, LOC104813420, LOC104813421, LOC104813495, LOC104813496, LOC104813508, LOC104813525, LOC104813572, LOC104813615, LOC104813635, LOC104813676, LOC104813723, LOC104813786, LOC104813837, LOC104813843, LOC104813960, LOC104814347,
LOC104814369, LOC104814424, LOC104814765, LOC104814857, LOC104814867, LOC104814906, LOC104814963, LOC104815040, LOC104815044, LOC104815045, LOC104815133, LOC104815470, LOC104815552, LOC104815678, LOC104815679, LOC104815742, LOC104815846, LOC104815900, LOC104815943, LOC104815959, LOC104815999, LOC104816038, LOC104816049, LOC104816197, LOC104816248,
LOC104816323, LOC104816366, LOC104816472, LOC104816886, LOC104816927, LOC104817024, LOC104817143, LOC104817190, LOC104817200, LOC104817271, LOC104817318, LOC104817661, LOC104817706, LOC104817707, LOC104817726, LOC104817745, LOC104817812, LOC104817814, LOC104818001, LOC104818086, LOC104818233, LOC104818282, LOC104818318, LOC104818319, LOC104818374,
LOC104818530, LOC104818814, LOC104818911, LOC104819007, LOC104819062, LOC104819138, LOC104819259, LOC104819361, LOC104819362, LOC104819448, LOC104819577, LOC104819660, LOC104819742, LOC104819747, LOC104819811, LOC104819867, LOC104820127, LOC104820175, LOC104820213, LOC104820387, LOC104820419, LOC104820743, LOC104820752, LOC104820849, LOC104820896,
LOC104820926, LOC104821007, LOC104821029, LOC104821110, LOC104821180, LOC104821316, LOC104821396, LOC104821397, LOC104821919, LOC104821923, LOC104821935, LOC104821961, LOC104822195, LOC104822226, LOC104822241, LOC104822303, LOC104822342, LOC104822354, LOC104822441, LOC104822468, LOC104822605, LOC104822649, LOC104822688, LOC104822747, LOC104822774,
LOC104822824, LOC104822984, LOC104822986, LOC104823066, LOC104823122, LOC104823244, LOC104823459, LOC104823533, LOC104823568, LOC104823597, LOC104823609, LOC104823627, LOC104823655, LOC104823695, LOC104823915, LOC104824041, LOC104824157, LOC104824228, LOC104824265, LOC104824283, LOC104824384, LOC104824487, LOC104824831, LOC104824841, LOC104824887,
LOC104824915, LOC104825044, LOC104825066, LOC104825105, LOC104825129, LOC104825130, LOC104825230, LOC104825321, LOC104825454, LOC104825465, LOC104825491, LOC104825508, LOC104825529, LOC104825546, LOC104825562, LOC104825563, LOC104825711, LOC104825713, LOC104825729, LOC104825768, LOC104825910, LOC104825972, LOC104826006, LOC104826013, LOC104826037,
LOC104826038, LOC104826051, LOC104826053, LOC104826146, LOC104826438, LOC104826452, LOC104826645, LOC104826771, LOC104826869, LOC104826967, LOC104827051, LOC104827260, LOC104827289, LOC104827335, LOC104827439, LOC104827639, LOC104827662, TRNAM-CAU, TRNAS-AGA, TRNAT-AGU, TRNAY-GUA

Regulon: LOC104823985 targets
Product: transcription factor TCP20-like
